L-arginine biosynthesis in Lachnellula cervina

Class: Amino-acid biosynthesis. Proteins placed by automatic annotation (unreviewed entries).

Sub-pathway: L-arginine from L-ornithine and carbamoyl phosphate
Step 3 of 3: argininosuccinate lyase (EC 4.3.2.1). Genes: argx (LCER1_G000340, A0A7D8Z4R7)
  2-(N(omega)-L-arginino)succinate = fumarate + L-arginine [RHEA:24020]

Sub-pathway: N(2)-acetyl-L-ornithine from L-glutamate
Step 1 of 4: amino-acid N-acetyltransferase (EC 2.3.1.1). Genes: arg2 (LCER1_G006275, A0A7D8Z6R8)
  L-glutamate + acetyl-CoA = N-acetyl-L-glutamate + CoA + H(+) [RHEA:24292]
Step 1 of 4: amino-acid N-acetyltransferase (EC 2.3.1.1); glutamate N-acetyltransferase (EC 2.3.1.35). Genes: LCER1_G000298 (A0A7D8UX45)
  L-glutamate + acetyl-CoA = N-acetyl-L-glutamate + CoA + H(+) [RHEA:24292]
  N(2)-acetyl-L-ornithine + L-glutamate = N-acetyl-L-glutamate + L-ornithine [RHEA:15349]

Not placed at a step:
Other members. Genes: arg-8 (LCER1_G008086, A0A7D8UIC8), arg-6 (LCER1_G001888, A0A7D8YPJ6), ARG1 (LCER1_G000280, A0A7D8ZDA4)
